Pathway: Nicotinate and nicotinamide metabolism - Flavobacterium humidisoli
KEGG pathway fhu00760
Organism: Flavobacterium humidisoli (Prokaryotes > Bacteria > Bacteroidota > Flavobacterium)
Genes are placed on KEGG's reference pathway by orthology. The organism may not use every step.
Class: Metabolism > Metabolism of cofactors and vitamins

NAD biosynthesis, aspartate => quinolinate => NAD (module M00115, complete in this genome)
1. L-Aspartate => Iminoaspartate. L-Aspartate + Oxygen <=> Iminoaspartate + Hydrogen peroxide (R00481, EC 1.4.3.16). Catalysed by L-aspartate oxidase: nadB (M0M44_18310).
2. Iminoaspartate => Quinolinate. Quinolinate + 2 H2O + Orthophosphate <=> Iminoaspartate + Glycerone phosphate (R04292, EC 2.5.1.72). Catalysed by quinolinate synthase: nadA (M0M44_18305).
3. Quinolinate => Nicotinate D-ribonucleotide. Nicotinate D-ribonucleotide + Diphosphate + CO2 <=> Quinolinate + 5-Phospho-alpha-D-ribose 1-diphosphate (R03348, EC 2.4.2.19). Catalysed by nicotinate-nucleotide pyrophosphorylase (carboxylating): nadC (M0M44_14890).
4. Nicotinate D-ribonucleotide <=> Deamino-NAD+. ATP + Nicotinate D-ribonucleotide <=> Diphosphate + Deamino-NAD+ (R03005, EC 2.7.7.18). Catalysed by nicotinate-nucleotide adenylyltransferase: nadD (M0M44_03990).
5. Deamino-NAD+ => NAD+. ATP + Deamino-NAD+ + Ammonia <=> AMP + Diphosphate + NAD+ (R00189, EC 6.3.1.5). Catalysed by NAD+ synthase: nadE (M0M44_09245).

Further reactions
* Succinate semialdehyde => Succinate. Succinate semialdehyde + NAD+ + H2O <=> Succinate + NADH + H+ (R00713, EC 1.2.1.16). Catalysed by succinate-semialdehyde dehydrogenase / glutarate-semialdehyde dehydrogenase: M0M44_16455.
* Succinate semialdehyde => Succinate. Succinate semialdehyde + NADP+ + H2O <=> Succinate + NADPH + H+ (R00714, EC 1.2.1.16, 1.2.1.79). Catalysed by succinate-semialdehyde dehydrogenase / glutarate-semialdehyde dehydrogenase: M0M44_16455.
* Nicotinate D-ribonucleotide <=> Nicotinate. Nicotinate D-ribonucleotide + Diphosphate + ADP + Orthophosphate <=> Nicotinate + 5-Phospho-alpha-D-ribose 1-diphosphate + ATP + H2O + H+ (R01724, EC 6.3.4.21). Catalysed by nicotinate phosphoribosyltransferase: pncB (M0M44_13815).
* Nicotinate D-ribonucleotide => Nicotinate D-ribonucleoside. Nicotinate D-ribonucleotide + H2O <=> Nicotinate D-ribonucleoside + Orthophosphate (R03346, EC 3.1.3.5). Catalysed by 5'-nucleotidase: M0M44_14965; 5'/3'-nucleotidase: surE (M0M44_07390).
* Nicotinamide => Nicotinate. Nicotinamide + H2O <=> Nicotinate + Ammonia (R01268, EC 3.5.1.19). Catalysed by nicotinamidase/pyrazinamidase: M0M44_06630.
* Nicotinamide D-ribonucleotide <=> NAD+. ATP + Nicotinamide D-ribonucleotide <=> Diphosphate + NAD+ (R00137, EC 2.7.7.18). Catalysed by nicotinate-nucleotide adenylyltransferase: nadD.
* NAD+ => NADP+. ATP + NAD+ <=> ADP + NADP+ (R00104, EC 2.7.1.23). Catalysed by NAD+ kinase: M0M44_08730.
* NAD+ => Nicotinamide. NAD+ + Histone N6-acetyl-L-lysine + H2O <=> Nicotinamide + Histone-L-lysine + O-Acetyl-ADP-ribose + H+ (R10633, EC 2.3.1.286). Catalysed by NAD-dependent protein deacetylase/lipoamidase: M0M44_23520.
* NAD+ => Nicotinamide. NAD+ + Protein N6-acetyl-L-lysine + H2O <=> Nicotinamide + Protein lysine + O-Acetyl-ADP-ribose + H+ (R10634, EC 2.3.1.286). Catalysed by NAD-dependent protein deacetylase/lipoamidase: M0M44_23520.
* Nicotinamide D-ribonucleotide <=> Nicotinamide. Nicotinamide D-ribonucleotide + Diphosphate <=> Nicotinamide + 5-Phospho-alpha-D-ribose 1-diphosphate (R01271, EC 2.4.2.12). Catalysed by nicotinamide phosphoribosyltransferase: M0M44_03995.
* Nicotinamide D-ribonucleotide => Nicotinate D-ribonucleotide. Nicotinamide D-ribonucleotide + H2O <=> Nicotinate D-ribonucleotide + Ammonia (R02322, EC 3.5.1.42). Catalysed by nicotinamide-nucleotide amidase: M0M44_19670.
* Nicotinamide D-ribonucleotide => Nicotinamide-beta-riboside. Nicotinamide D-ribonucleotide + H2O <=> Nicotinamide-beta-riboside + Orthophosphate (R02323, EC 3.1.3.5). Catalysed by 5'-nucleotidase: M0M44_14965; 5'/3'-nucleotidase: surE.

Modules complete in this genome
* NAD biosynthesis, aspartate => quinolinate => NAD (M00115)
